L-leucine biosynthesis in Herbaspirillum seropedicae SmR1

Class: Amino-acid biosynthesis. Proteins placed by automatic annotation (unreviewed entries).

Sub-pathway: L-leucine from 3-methyl-2-oxobutanoate
Step 1 of 4: 2-isopropylmalate synthase (EC 2.3.3.13). Genes: leuA (Hsero_3432, D8IPL5)
  3-methyl-2-oxobutanoate + acetyl-CoA + H2O = (2S)-2-isopropylmalate + CoA + H(+) [RHEA:21524]
Step 2 of 4: 3-isopropylmalate dehydratase (EC 4.2.1.33). Genes: leuD (Hsero_3298, D8J1Z6), leuC (Hsero_3299, D8J1Z7)
  (2R,3S)-3-isopropylmalate = (2S)-2-isopropylmalate [RHEA:32287]
Step 3 of 4: 3-isopropylmalate dehydrogenase (EC 1.1.1.85). Genes: leuB (Hsero_3297, D8J1Z5)
  (2R,3S)-3-isopropylmalate + NAD(+) = 4-methyl-2-oxopentanoate + CO2 + NADH [RHEA:32271]
Step 4 of 4: branched-chain-amino-acid transaminase (EC 2.6.1.42). Genes: ilvE (Hsero_0667, D8IZ66)
  L-leucine + 2-oxoglutarate = 4-methyl-2-oxopentanoate + L-glutamate [RHEA:18321]
  L-valine + 2-oxoglutarate = 3-methyl-2-oxobutanoate + L-glutamate [RHEA:24813]
  L-isoleucine + 2-oxoglutarate = (S)-3-methyl-2-oxopentanoate + L-glutamate [RHEA:24801]
